A KEGG organism pathway
Organism: Mycoplasmopsis pulmonis (Prokaryotes > Bacteria > Mycoplasmatota > Mycoplasmopsis)
The steps and any description are KEGG's general ones. This genome's genes are matched to them by orthology.

## Genes
  MYPU_5580: TRNA (5-METHYLAMINOMETHYL-2-THIOURIDYLATE)-METHYLTRANSFERASE [K00566; EC 2.8.1.13]
  MYPU_7180: PROBABLE THIAMINE BIOSYNTHESIS PROTEIN THII [K03151; EC 2.8.1.4]

The pathway described above: Sulfur relay system - Mycoplasmopsis pulmonis
KEGG pathway mpu04122
Class: Genetic Information Processing > Folding, sorting and degradation
